Organism: Eutrema salsugineum. Proteins placed by automatic annotation (unreviewed entries).

Member: enoyl-CoA hydratase (EC 4.2.1.17); 3-hydroxybutyryl-CoA epimerase (EC 5.1.2.3); Delta(3)-Delta(2)-enoyl-CoA isomerase (EC 5.3.3.8). Genes: EUTSA_v10020152mg (V4MA77), EUTSA_v10024533mg (V4MN80)
  a (3S)-3-hydroxyacyl-CoA = a (2E)-enoyl-CoA + H2O [RHEA:16105]
  a 4-saturated-(3S)-3-hydroxyacyl-CoA = a (3E)-enoyl-CoA + H2O [RHEA:20724]
  (3S)-3-hydroxybutanoyl-CoA = (3R)-3-hydroxybutanoyl-CoA [RHEA:21760]
  a (3E)-enoyl-CoA = a 4-saturated (2E)-enoyl-CoA [RHEA:45228]
  a (3Z)-enoyl-CoA = a 4-saturated (2E)-enoyl-CoA [RHEA:45900]
Other members. Genes: EUTSA_v10003257mg (V4L327)

Pathway: fatty acid beta-oxidation (lipid metabolism) in Eutrema salsugineum.
